# Medtr6g007647 targets

Organism: Medicago truncatula
Source: PlantRegMap
Method: promoter motif matches that lie in conserved elements or pass the FunTFBS conservation filter

Targets with a functional binding site (FunTFBS) (17):
Medtr1g071360 Medtr1g101570 Medtr2g042970 Medtr3g014680 Medtr4g022480 Medtr4g022530 Medtr4g022540 Medtr4g097230 Medtr4g097860 Medtr4g131640 Medtr5g030290 Medtr5g069590 Medtr6g072540 Medtr7g078997 Medtr7g114410 Medtr8g088580 Medtr8g088860

Targets with a motif in a conserved element (38):
Medtr3g067430 Medtr1g114390 Medtr4g131780 Medtr2g095920 Medtr1g091880 Medtr8g099515 Medtr2g097620 Medtr3g093700 Medtr7g117550 Medtr6g023230 Medtr6g023235 Medtr7g481620 Medtr8g090325 Medtr4g053630 Medtr8g015250 Medtr7g053107 Medtr0012s0170 Medtr8g106640 Medtr4g080350 Medtr5g066060 Medtr6g082970 Medtr6g024415 Medtr6g084910 Medtr1g077140 Medtr8g032690
Medtr8g466560 Medtr3g062340 Medtr6g087710 Medtr8g023100 Medtr4g033400 Medtr1g088130 Medtr4g036845 Medtr4g070570 Medtr5g039110 Medtr4g099260 Medtr6g066390 Medtr4g009900 Medtr3g085550
